Path2Models BMID000000141642: Phosphonate and phosphinate metabolism
Organism: Naegleria gruberi strain NEG-M
1 reaction and 1 gene.
The model assigns no subsystems; reactions are grouped by the KEGG pathway of their KEGG reaction, so a group may be only a fragment of its pathway. Arrows are two-way because the pipeline did not curate directions.

reaction | equation | compartment | EC | gene rule | PMID
MNXR55321_i: CTP:ethanolamine-phosphate cytidylyltransferase | H(+) + diphosphate(3-) + CMP-2-aminoethylphosphonate <=> (2-aminoethyl)phosphonic acid zwitterion + CTP(3-) | intracellular | 2.7.7.14 | NAEGRDRAFT_60866 | -